Organism: Rhizomicrobium palustre. Proteins placed by automatic annotation (unreviewed entries).

Sub-pathway: 2-dehydro-3-deoxy-D-gluconate from pectin
Step 4 of 5: 5-dehydro-4-deoxy-D-glucuronate isomerase (EC 5.3.1.17). Genes: kduI (FHS83_000853, A0A846MWD5)
  5-dehydro-4-deoxy-D-glucuronate = 3-deoxy-D-glycero-2,5-hexodiulosonate [RHEA:23896]

Pathway: pectin degradation (glycan metabolism) in Rhizomicrobium palustre.
